A KEGG organism pathway
Organism: Pseudophryne corroboree (corroboree frog) (Eukaryotes > Animals > Amphibians > Anura)
Projected from a reference pathway through KEGG orthologs, so not all of it need apply to this organism.

## Genes
- SPTLC1 (134893232): serine palmitoyltransferase [K00654; EC 2.3.1.50]
- 134910469: serine palmitoyltransferase [K00654; EC 2.3.1.50]
- SPTLC2 (134981067): serine palmitoyltransferase [K00654; EC 2.3.1.50]
- FURIN (134931954): furin [K01349; EC 3.4.21.75]
- CAPN11 (134910597): calpain-1 [K01367; EC 3.4.22.52]
- CAPN1 (134969127): calpain-1 [K01367; EC 3.4.22.52]
- HAL (134932813): histidine ammonia-lyase [K01745; EC 4.3.1.3]
- PPP2R1A (134965927): serine/threonine-protein phosphatase 2A regulatory subunit A [K03456]
- PPP2R1B (134966484): serine/threonine-protein phosphatase 2A regulatory subunit A [K03456]
- PPP2R2C (134928176): serine/threonine-protein phosphatase 2A regulatory subunit B [K04354]
- PPP2R2B (134933130): serine/threonine-protein phosphatase 2A regulatory subunit B [K04354]
- PPP2R2A (134936677): serine/threonine-protein phosphatase 2A regulatory subunit B [K04354]
- PPP2R2D (135056705): serine/threonine-protein phosphatase 2A regulatory subunit B [K04354]
- PPP2CB (134913992): serine/threonine-protein phosphatase 2A catalytic subunit [K04382; EC 3.1.3.16]
- PPP2CA (134933479): serine/threonine-protein phosphatase 2A catalytic subunit [K04382; EC 3.1.3.16]
- KDSR (134927907): 3-dehydrosphinganine reductase [K04708; EC 1.1.1.102]
- 134965131: claudin-16-like [K06087]
- 135050067: claudin-3-like [K06087]
- CLDN5 (135070464): claudin-5 [K06087]
- 134902637: occludin [K06088]
- ITGB4 (135055960): integrin beta 4 [K06525]
- SLC27A4 (134948563): solute carrier family 27 (fatty acid transporter), member 1/4 [K08745; EC 6.2.1.-]
- JUP (135055601): junction plakoglobin [K10056]
- ELOVL4 (134909700): elongation of very long chain fatty acids protein 4 [K10249; EC 2.3.1.199]
- PPL (134945620): periplakin [K10386]
- PPP2R3C (134980884): serine/threonine-protein phosphatase 2A regulatory subunit B'' [K11583]
- 135019305: serine/threonine-protein phosphatase 2A regulatory subunit B'' [K11583]
- PPP2R5A (134910716): serine/threonine-protein phosphatase 2A regulatory subunit B' [K11584]
- PPP2R5B (134969112): serine/threonine-protein phosphatase 2A regulatory subunit B' [K11584]
- PPP2R5E (134980430): serine/threonine-protein phosphatase 2A regulatory subunit B' [K11584]
- PPP2R5C (134981298): serine/threonine-protein phosphatase 2A regulatory subunit B' [K11584]
- ABHD5 (134927601): abhydrolase domain-containing protein 5 [K13699; EC 2.3.1.51]
- S100A16 (134980082): protein S100-A16 [K23768]
- PKP3 (134969032): plakophilin 3 [K28841]

Name of this pathway: Cornified envelope formation - Pseudophryne corroboree (corroboree frog)
KEGG pathway pcob04382
Class: Organismal Systems > Development and regeneration
